A KEGG organism pathway
Organism: Acidovorax ebreus (Prokaryotes > Bacteria > Betaproteobacteria > Diaphorobacter)
Derived from the reference map by orthology, which does not show that the pathway is active here.

## Reaction sequence 1
(1) L-Glutamate => gamma-L-Glutamyl-L-cysteine. ATP + L-Glutamate + L-Cysteine <=> ADP + Orthophosphate + gamma-L-Glutamyl-L-cysteine (R00894, EC 6.3.2.2). Catalysed by glutamate---cysteine ligase: Dtpsy_1339, Dtpsy_3259; glutamate---cysteine ligase / carboxylate-amine ligase: Dtpsy_0346.
(2) gamma-L-Glutamyl-L-cysteine => Glutathione. ATP + gamma-L-Glutamyl-L-cysteine + Glycine <=> ADP + Orthophosphate + Glutathione (R00497, EC 6.3.2.3). Catalysed by glutathione synthase: Dtpsy_3256.

## Further reactions
  5-Oxoproline => L-Glutamate. ATP + 5-Oxoproline + 2 H2O <=> ADP + Orthophosphate + L-Glutamate (R00251, EC 3.5.2.9). Catalysed by 5-oxoprolinase (ATP-hydrolysing): Dtpsy_1380.
  Glutathione => Glutathione disulfide. Hydrogen peroxide + 2 Glutathione <=> Glutathione disulfide + 2 H2O (R00274, EC 1.11.1.9). Catalysed by glutathione peroxidase: Dtpsy_3374, Dtpsy_0191.
  Glutathione => Cys-Gly + L-Glutamate. Glutathione + H2O <=> Cys-Gly + L-Glutamate (R00494, EC 3.4.19.13). Catalysed by gamma-glutamyltranspeptidase / glutathione hydrolase: Dtpsy_0011, Dtpsy_0960.
  Cys-Gly => Glycine + L-Cysteine. Cys-Gly + H2O <=> L-Cysteine + Glycine (R00899, EC 3.4.11.1, 3.4.11.2). Catalysed by leucyl aminopeptidase: Dtpsy_1725; aminopeptidase N: Dtpsy_2249.
  Glutathione + L-Amino acid => (5-L-Glutamyl)-L-amino acid + Cys-Gly. Glutathione + L-Amino acid <=> Cys-Gly + (5-L-Glutamyl)-L-amino acid (R01262, EC 2.3.2.2). Catalysed by gamma-glutamyltranspeptidase / glutathione hydrolase: Dtpsy_0011, Dtpsy_0960.
  RX + Glutathione => R-S-Glutathione. RX + Glutathione <=> Halide + R-S-Glutathione (R03522, EC 2.5.1.18). Catalysed by glutathione S-transferase: Dtpsy_0042, Dtpsy_1922, Dtpsy_0197, Dtpsy_3375, Dtpsy_0523, Dtpsy_2272, Dtpsy_1524.
  R-S-Glutathione => R-S-Cysteinylglycine + L-Glutamate. R-S-Glutathione + H2O <=> R-S-Cysteinylglycine + L-Glutamate (R03916, EC 2.3.2.2). Catalysed by gamma-glutamyltranspeptidase / glutathione hydrolase: Dtpsy_0011, Dtpsy_0960.
  R-S-Cysteinylglycine => S-Substituted L-cysteine + Glycine. R-S-Cysteinylglycine + H2O <=> S-Substituted L-cysteine + Glycine (R04951, EC 3.4.11.1, 3.4.11.2). Catalysed by leucyl aminopeptidase: Dtpsy_1725; aminopeptidase N: Dtpsy_2249.
  Glutathione <=> Cys-Gly + 5-Oxoproline (R11861, EC 4.3.2.7). Catalysed by glutathione-specific gamma-glutamylcyclotransferase: Dtpsy_1879, Dtpsy_0056.
  Glutathione => Glutathione disulfide. 2 Glutathione + ROOH <=> Glutathione disulfide + H2O + ROH (R12578, EC 1.11.1.27). Catalysed by glutaredoxin/glutathione-dependent peroxiredoxin: Dtpsy_0283.
  NADP+ => NADPH. Isocitrate + NADP+ <=> 2-Oxoglutarate + CO2 + NADPH + H+ (R00267, EC 1.1.1.42). Catalysed by isocitrate dehydrogenase: Dtpsy_1559, Dtpsy_1562.
  NADP+ => NADPH. beta-D-Glucose 6-phosphate + NADP+ <=> D-Glucono-1,5-lactone 6-phosphate + NADPH + H+ (R02736, EC 1.1.1.363, 1.1.1.49). Catalysed by glucose-6-phosphate 1-dehydrogenase: Dtpsy_0673.
  Putrescine => Spermidine. S-Adenosylmethioninamine + Putrescine <=> 5'-Methylthioadenosine + Spermidine (R01920, EC 2.5.1.16). Catalysed by spermidine synthase: Dtpsy_0714, Dtpsy_3446.
  Cadaverine => Aminopropylcadaverine. S-Adenosylmethioninamine + Cadaverine <=> 5'-Methylthioadenosine + Aminopropylcadaverine (R08359, EC 2.5.1.16). Catalysed by spermidine synthase: Dtpsy_0714, Dtpsy_3446.

## Compounds on the reference map, across all species
NADPH; NADP+; Acetyl-CoA; L-Glutamate; Glycine; Glutathione; Ascorbate; L-Ornithine; L-Cysteine; Glutathione disulfide; Putrescine; L-Amino acid; Spermidine; gamma-L-Glutamyl-L-cysteine; Spermine; RX; Cys-Gly; Cadaverine; 5-Oxoproline; Trypanothione; R-S-Glutathione; Trypanothione disulfide; Bis-gamma-glutamylcystine; (5-L-Glutamyl)-L-amino acid; Dehydroascorbate; S-Substituted L-cysteine; S-Substituted N-acetyl-L-cysteine; R-S-Cysteinylglycine; Glutathionylspermidine; Glutathionylspermine; Bis(glutathionyl)spermine; Bis(glutathionyl)spermine disulfide; Aminopropylcadaverine; Glutathionylaminopropylcadaverine; Homotrypanothione; Homotrypanothione disulfide; Tryparedoxin; Tryparedoxin disulfide

This pathway is Glutathione metabolism - Acidovorax ebreus.
KEGG pathway dia00480
Class: Metabolism > Metabolism of other amino acids

## Modules complete in this genome
  Glutathione biosynthesis, glutamate => glutathione (M00118)

## Related pathways
  Arginine biosynthesis; Alanine, aspartate and glutamate metabolism; Cysteine and methionine metabolism; Taurine and hypotaurine metabolism; Cyanoamino acid metabolism
